Organism: Punica granatum
Source: MapMan bin assignment (PLAZA 5.0)

Genes assigned to this bin (169):
PGR102G0766, PGR042G2108, PGR004G2668, PGR031G3319, PGR004G2645, PGR004G1174, PGR102G2499, PGR102G2724, PGR102G0535, PGR102G1043, PGR031G1381, PGR142G2835, PGR102G2889, PGR004G1571, PGR004G0758, PGR142G0915, PGR002G0006, PGR042G1605, PGR102G2698, PGR102G3258, PGR142G2441, PGR102G0190, PGR102G3251, PGR102G2309, PGR102G0316,
PGR102G0835, PGR083G2353, PGR142G1163, PGR031G0187, PGR042G1093, PGR119G1901, PGR042G1391, PGR102G0820, PGR142G3613, PGR142G2634, PGR031G1350, PGR031G1719, PGR102G0341, PGR102G1874, PGR042G2259, PGR031G1262, PGR031G3447, PGR142G0827, PGR102G3142, PGR142G3152, PGR044G1040, PGR119G0235, PGR119G1382, PGR031G2941, PGR102G0303,
PGR042G1316, PGR083G1966, PGR031G2180, PGR102G2406, PGR031G0439, PGR119G0811, PGR004G0720, PGR031G2425, PGR119G1196, PGR119G1866, PGR042G0404, PGR119G1912, PGR042G0385, PGR142G1398, PGR042G1925, PGR042G1202, PGR102G0075, PGR031G3650, PGR042G2545, PGR042G1436, PGR119G1718, PGR102G2730, PGR044G2562, PGR102G3389, PGR031G1384,
PGR142G1161, PGR102G2439, PGR004G0863, PGR142G1040, PGR142G2895, PGR083G0897, PGR142G1360, PGR042G2122, PGR102G1216, PGR119G0533, PGR102G2709, PGR102G2254, PGR044G0198, PGR142G3106, PGR142G1828, PGR031G2859, PGR031G2985, PGR004G0953, PGR102G2353, PGR031G0712, PGR042G2461, PGR004G0781, PGR102G0944, PGR004G2660, PGR102G2118,
PGR119G2114, PGR102G0001, PGR042G0960, PGR042G2501, PGR142G2141, PGR004G0298, PGR102G2327, PGR042G2007, PGR102G2905, PGR042G3223, PGR042G0608, PGR031G0309, PGR083G0088, PGR004G0104, PGR142G2102, PGR102G3335, PGR044G2375, PGR102G2179, PGR042G2394, PGR102G1354, PGR102G2883, PGR031G1419, PGR083G1450, PGR083G0323, PGR102G0120,
PGR031G1578, PGR102G3049, PGR031G3806, PGR119G2392, PGR102G3223, PGR083G2385, PGR142G3411, PGR142G2084, PGR142G1557, PGR042G0885, PGR142G0036, PGR004G1388, PGR119G0272, PGR031G2099, PGR031G3236, PGR004G0780, PGR042G2459, PGR042G0177, PGR042G0676, PGR083G1517, PGR044G1330, PGR031G0121, PGR102G2230, PGR044G2331, PGR004G1865,
PGR004G2444, PGR102G2896, PGR042G3946, PGR102G2804, PGR119G1906, PGR142G3885, PGR119G1958, PGR142G4026, PGR142G3157, PGR142G2823, PGR119G2550, PGR102G1174, PGR119G2412, PGR042G3567, PGR044G0679, PGR083G0047, PGR004G1467, PGR142G2945, PGR102G1852

MapMan bin: Enzyme classification > EC_2 transferases > EC_2.7 transferase transferring phosphorus-containing group
Identifier: 50.2.7
Parent bin: Enzyme classification > EC_2 transferases
